Vesicle trafficking > Golgi-ER retrograde trafficking > protein cargo receptor activities > cargo receptor (ERV-A)
Setaria italica, MapMan bin assignment (PLAZA 5.0)

Identifier: 22.2.2.1
Parent bin: Vesicle trafficking > Golgi-ER retrograde trafficking > protein cargo receptor activities

Genes assigned to this bin (4):
Seita.3G197200 Seita.7G121300 Seita.9G200100 Seita.9G421900
